EMBL GEMs Corynebacterium lactis RW2 5: Inorganic Ion Transport and Metabolism
Organism: Corynebacterium lactis RW2 5
22 reactions and 10 genes.
The model file names no subsystems; reactions are grouped by the subsystem or pathway that their identifiers have in BiGG, VMH, KEGG or MetaCyc, so a group may be only a fragment of its pathway.

- Calcium [cytosol] + H+ [periplasm] → H+ [cytosol] + Calcium [periplasm]. Calcium (Ca+2) transport out via proton antiport (periplasm), no gene assigned.
- H+ [cytosol] + 2 Chloride [periplasm] → 2 Chloride [cytosol] + H+ [periplasm]. Chloride transport out via proton antiport (2:1) (periplasm), encoded by WP_082313055.1.
- Enterochelin + UDPglucose → H+ + UDP + Enterobactin monoglycosylated in the cytosol. Glycosyl transferase, no gene assigned.
- UDPglucose + Enterobactin monoglycosylated → H+ + UDP + Salmochelin-S4 in the cytosol. Glycosyl transferase, no gene assigned.
- Enterochelin [periplasm] + H+ [periplasm] → H+ [cytosol] + Enterochelin [extracellular space]. Enterochelin transport (secretion periplasm), encoded by WP_053413398.1.
- ATP [cytosol] + H2O [cytosol] + Magnesium [periplasm] → ADP [cytosol] + H+ [cytosol] + Magnesium [cytosol] + Phosphate [cytosol]. Magnesium (Mg+2) ABC transporter (ubtake, periplasm) (EC 3.6.3.2), encoded by WP_053413390.1.
- Mn2+ [cytosol] + H+ [periplasm] → H+ [cytosol] + Mn2+ [periplasm]. Manganese (Mn+2) transport out via proton antiport (periplasm), encoded by WP_053411207.1 or WP_053412657.1.
- Ammonium [periplasm] ⇌ Ammonium [cytosol]. Ammonia reversible transport (periplasm), spontaneous (no gene).
- O2 [periplasm] ⇌ O2 [cytosol]. O2 transport via diffusion (periplasm), spontaneous (no gene).
- H+ [periplasm] + Salmochelin-S4 [periplasm] → H+ [cytosol] + Salmochelin-S4 [extracellular space]. Salmochelin S4 transport secretion periplasm, no gene assigned.
- Co2+ [cytosol] + H+ [periplasm] → H+ [cytosol] + Co2+ [periplasm]. Cobalt (Co+2) transport out via proton antiport (periplasm), encoded by WP_053411207.1 or WP_053412657.1.
- Co2+ [periplasm] → Co2+ [cytosol]. Cobalt transport in via permease (no H+), no gene assigned.
- ATP [cytosol] + H2O [cytosol] + Fe2+ [periplasm] → ADP [cytosol] + Fe2+ [cytosol] + H+ [cytosol] + Phosphate [cytosol]. Iron (II) transport via ABC system (periplasm), encoded by WP_053411736.1 or WP_053412601.1.
- Fe2+ [cytosol] + H+ [periplasm] → H+ [cytosol] + Fe2+ [periplasm]. Iron (Fe+2) transport out via proton antiport (periplasm), encoded by WP_053411207.1.
- Fe2+ [periplasm] + H+ [periplasm] → Fe2+ [cytosol] + H+ [cytosol]. Iron (II) transport in via proton symport (periplasm), encoded by WP_082313458.1.
- 4 Fe2+ + 4 H+ + O2 → 4 Fe3+ + 2 H2O in the periplasm. Ferroxidase (EC 1.16.3.1), no gene assigned.
- H+ [periplasm] + Potassium [periplasm] → H+ [cytosol] + Potassium [cytosol]. Potassium transport in via proton symport (periplasm), encoded by WP_053411618.1.
- Potassium [cytosol] + H+ [periplasm] → H+ [cytosol] + Potassium [periplasm]. Potassium transport out via proton antiport (periplasm), encoded by WP_053411755.1.
- Nickel [cytosol] + H+ [periplasm] → H+ [cytosol] + Nickel [periplasm]. Nickle (Ni+2) transport out via proton antiport (periplasm), encoded by WP_053411207.1 or WP_053412657.1.
- ATP [cytosol] + H2O [cytosol] + Nickel [periplasm] → ADP [cytosol] + H+ [cytosol] + Nickel [cytosol] + Phosphate [cytosol]. Nickel transport via ABC system (uptake, periplasm) (EC 3.6.3.24), encoded by WP_053413390.1.
- Zinc [cytosol] + H+ [periplasm] → H+ [cytosol] + Zinc [periplasm]. Zinc (Zn+2) transport out via proton antiport (periplasm), encoded by WP_053411207.1 or WP_053412657.1.
- Zinc [periplasm] → Zinc [cytosol]. Zinc transport in via permease (no H+), no gene assigned.